L-ascorbate biosynthesis in Nocardioides panzhihuensis

Class: Cofactor biosynthesis. Proteins placed by automatic annotation (unreviewed entries).

Other members. Genes: BJ988_004653 (A0A7Z0DQL7)
